L-tyrosine biosynthesis in Parashewanella curva

Class: Amino-acid biosynthesis. Proteins placed by automatic annotation (unreviewed entries).

Other members. Genes: D5018_01805 (A0A3L8Q1E0)
